# Protein biosynthesis > translation elongation > eEF1 aminoacyl-tRNA binding factor activity > eEF1B eEF1A-GDP-recycling complex > component eEF1B-gamma

Organism: Lupinus albus
Source: MapMan bin assignment (PLAZA 5.0)

Genes assigned to this bin (1):
- Lalb_Chr20g0123761

Identifier: 17.5.1.2.2
Parent bin: Protein biosynthesis > translation elongation > eEF1 aminoacyl-tRNA binding factor activity > eEF1B eEF1A-GDP-recycling complex
